# Arginine and proline metabolism - Halobacterium litoreum
KEGG pathway hlu00330
Organism: Halobacterium litoreum (Prokaryotes > Archaea > Methanobacteriota > Halobacterium)
Genes are placed on KEGG's reference pathway by orthology. The organism may not use every step.
Class: Metabolism > Amino acid metabolism

## Polyamine biosynthesis, arginine => agmatine => putrescine => spermidine (module M00133, partly present)
1. L-Arginine => Agmatine. L-Arginine <=> Agmatine + CO2 (R00566, EC 4.1.1.19). Catalysed by arginine decarboxylase: LT972_01440.
2. Agmatine => Putrescine. Agmatine + H2O <=> Putrescine + Urea (R01157, EC 3.5.3.11). Catalysed by agmatinase: speB (LT972_02670).
3. New starting compound: S-Adenosyl-L-methionine => S-Adenosylmethioninamine. Reaction R00178. No gene is listed for this step.
4. S-Adenosylmethioninamine + Putrescine => Spermidine. Reaction R01920. No gene is listed for this step.

## Further reactions
* N4-Acetylaminobutanal => 4-Acetamidobutanoate. N4-Acetylaminobutanal + NAD+ + H2O <=> 4-Acetamidobutanoate + NADH + H+ (R05050, EC 1.2.1.3). Catalysed by aldehyde dehydrogenase (NAD+): LT972_08460, LT972_13285.
* L-Proline => (S)-1-Pyrroline-5-carboxylate. L-Proline + Quinone <=> (S)-1-Pyrroline-5-carboxylate + Hydroquinone (R01253, EC 1.5.5.2). Catalysed by proline dehydrogenase: LT972_00875.
* L-Arginine => L-Ornithine. L-Arginine + H2O <=> L-Ornithine + Urea (R00551, EC 3.5.3.1). Catalysed by arginase: rocF (LT972_08065).
* 4-Aminobutyraldehyde => 4-Aminobutanoate. 4-Aminobutyraldehyde + NADP+ + H2O <=> 4-Aminobutanoate + NADPH + H+ (R01986, EC 1.2.1.3). Catalysed by aldehyde dehydrogenase (NAD+): LT972_08460, LT972_13285.
* 4-Aminobutyraldehyde => 4-Aminobutanoate. 4-Aminobutyraldehyde + NAD+ + H2O <=> 4-Aminobutanoate + NADH + H+ (R02549, EC 1.2.1.3). Catalysed by aldehyde dehydrogenase (NAD+): LT972_08460, LT972_13285.
* Creatinine <=> Creatine. Creatinine + H2O <=> Creatine (R01884, EC 3.5.2.10). Catalysed by creatinine amidohydrolase: LT972_12350.
* L-erythro-4-Hydroxyglutamate => (4R)-4-Hydroxy-2-oxoglutarate. L-erythro-4-Hydroxyglutamate + 2-Oxoglutarate <=> (4R)-4-Hydroxy-2-oxoglutarate + L-Glutamate (R05052, EC 2.6.1.1). Catalysed by aspartate aminotransferase: LT972_09465, LT972_10275.
